A KEGG organism pathway
Organism: Roseibium porphyridii (Prokaryotes > Bacteria > Alphaproteobacteria > Roseibium)
The steps and any description are KEGG's general ones. This genome's genes are matched to them by orthology.

## Reaction sequence 1
1. D-Fructose 6-phosphate + D-Glyceraldehyde 3-phosphate <=> D-Erythrose 4-phosphate + D-Xylulose 5-phosphate (R01067, EC 2.2.1.1). Catalysed by transketolase: tkt (K1718_05175), K1718_07950, K1718_07955.
2. D-Erythrose 4-phosphate + D-Fructose 6-phosphate <=> Sedoheptulose 7-phosphate + D-Glyceraldehyde 3-phosphate. Sedoheptulose 7-phosphate + D-Glyceraldehyde 3-phosphate <=> D-Erythrose 4-phosphate + D-Fructose 6-phosphate (R08575, EC 2.2.1.2). Catalysed by transaldolase: fsa (K1718_26560).
3. Sedoheptulose 7-phosphate + D-Glyceraldehyde 3-phosphate <=> D-Ribose 5-phosphate + D-Xylulose 5-phosphate (R01641, EC 2.2.1.1). Catalysed by transketolase: tkt, K1718_07950, K1718_07955.
4. D-Xylulose 5-phosphate <=> D-Ribulose 5-phosphate. D-Ribulose 5-phosphate <=> D-Xylulose 5-phosphate (R01529, EC 5.1.3.1). Catalysed by ribulose-phosphate 3-epimerase: rpe (K1718_11855).
5. D-Ribulose 5-phosphate <=> D-Ribose 5-phosphate. D-Ribose 5-phosphate <=> D-Ribulose 5-phosphate (R01056, EC 5.3.1.6). Catalysed by ribose 5-phosphate isomerase A: rpiA (K1718_18270).

## Reaction sequence 2 (genes listed for only part of it)
1. beta-D-Glucose 6-phosphate => D-Glucono-1,5-lactone 6-phosphate. beta-D-Glucose 6-phosphate + NADP+ <=> D-Glucono-1,5-lactone 6-phosphate + NADPH + H+ (R02736, EC 1.1.1.363, 1.1.1.49). Catalysed by glucose-6-phosphate 1-dehydrogenase: zwf (K1718_10745). Alternatively: beta-D-Glucose 6-phosphate + NAD+ <=> D-Glucono-1,5-lactone 6-phosphate + NADH + H+ (R10907, EC 1.1.1.363). Catalysed by glucose-6-phosphate 1-dehydrogenase: zwf.
2. D-Glucono-1,5-lactone 6-phosphate => 6-Phospho-D-gluconate. Reaction R02035. No gene is listed for this step.
3. 6-Phospho-D-gluconate => D-Ribulose 5-phosphate. 6-Phospho-D-gluconate + NADP+ <=> D-Ribulose 5-phosphate + CO2 + NADPH + H+ (R01528, EC 1.1.1.44). Catalysed by 6-phosphogluconate dehydrogenase: gndA (K1718_05630). Alternatively: 6-Phospho-D-gluconate + NAD+ <=> D-Ribulose 5-phosphate + CO2 + NADH + H+ (R10221, EC 1.1.1.343). Catalysed by 6-phosphogluconate dehydrogenase: gndA.
4. D-Ribulose 5-phosphate <=> D-Xylulose 5-phosphate. Reaction R01529 (rpe), as in step 4 of reaction sequence 1.
5. From the product of step 3: D-Ribulose 5-phosphate <=> D-Ribose 5-phosphate. Reaction R01056 (rpiA), as in step 5 of reaction sequence 1.
6. D-Ribose 5-phosphate + D-Xylulose 5-phosphate <=> Sedoheptulose 7-phosphate + D-Glyceraldehyde 3-phosphate. Reaction R01641 (tkt, K1718_07950, K1718_07955), as in step 3 of reaction sequence 1.
7. Sedoheptulose 7-phosphate + D-Glyceraldehyde 3-phosphate <=> D-Erythrose 4-phosphate + D-Fructose 6-phosphate. Reaction R08575 (fsa), as in step 2 of reaction sequence 1.
8. D-Erythrose 4-phosphate + D-Xylulose 5-phosphate <=> D-Fructose 6-phosphate + D-Glyceraldehyde 3-phosphate. Reaction R01067 (tkt, K1718_07950, K1718_07955), as in step 1 of reaction sequence 1.
9. D-Fructose 6-phosphate <=> alpha-D-Glucose 6-phosphate. alpha-D-Glucose 6-phosphate <=> D-Fructose 6-phosphate (R13199, EC 5.3.1.9). Catalysed by glucose-6-phosphate isomerase: pgi (K1718_10725).
10. alpha-D-Glucose 6-phosphate <=> beta-D-Glucose 6-phosphate (R02739, EC 5.3.1.9). Catalysed by glucose-6-phosphate isomerase: pgi.

## Reaction sequence 3 (genes listed for only part of it)
1. beta-D-Glucose 6-phosphate => D-Glucono-1,5-lactone 6-phosphate. Reaction R02736 (zwf), as in step 1 of reaction sequence 2.
2. D-Glucono-1,5-lactone 6-phosphate => 6-Phospho-D-gluconate. Reaction R02035. No gene is listed for this step.
3. 6-Phospho-D-gluconate => 2-Dehydro-3-deoxy-6-phospho-D-gluconate. 6-Phospho-D-gluconate <=> 2-Dehydro-3-deoxy-6-phospho-D-gluconate + H2O (R02036, EC 4.2.1.12). Catalysed by phosphogluconate dehydratase: edd (K1718_10740).
4. 2-Dehydro-3-deoxy-6-phospho-D-gluconate <=> D-Glyceraldehyde 3-phosphate + Pyruvate (R05605, EC 4.1.2.14). Catalysed by 2-dehydro-3-deoxyphosphogluconate aldolase / (4S)-4-hydroxy-2-oxoglutarate aldolase: eda (K1718_10735).

## Further reactions
- D-Fructose 1,6-bisphosphate <=> D-Glyceraldehyde 3-phosphate. D-Fructose 1,6-bisphosphate <=> Glycerone phosphate + D-Glyceraldehyde 3-phosphate (R01068, EC 4.1.2.13). Catalysed by fructose-bisphosphate aldolase, class II: fba (K1718_05150), K1718_06820.
- D-Ribose 5-phosphate <=> 5-Phospho-alpha-D-ribose 1-diphosphate. ATP + D-Ribose 5-phosphate <=> AMP + 5-Phospho-alpha-D-ribose 1-diphosphate (R01049, EC 2.7.6.1). Catalysed by ribose-phosphate pyrophosphokinase: K1718_08650.
- 2-Dehydro-3-deoxy-D-gluconate => 2-Dehydro-3-deoxy-6-phospho-D-gluconate. ATP + 2-Dehydro-3-deoxy-D-gluconate <=> ADP + 2-Dehydro-3-deoxy-6-phospho-D-gluconate (R01541, EC 2.7.1.45). Catalysed by 2-dehydro-3-deoxygluconokinase: K1718_03225, K1718_05725, K1718_25215.
- D-Fructose 1,6-bisphosphate => D-Fructose 6-phosphate. D-Fructose 1,6-bisphosphate + H2O <=> D-Fructose 6-phosphate + Orthophosphate (R00762, EC 3.1.3.11). Catalysed by fructose-1,6-bisphosphatase I: K1718_11375; fructose-1,6-bisphosphatase II / sedoheptulose-1,7-bisphosphatase: glpX (K1718_16860).
- alpha-D-Glucose 6-phosphate <=> beta-D-Fructose 6-phosphate (R02740, EC 5.3.1.9). Catalysed by glucose-6-phosphate isomerase: pgi.
- D-Gluconic acid => 6-Phospho-D-gluconate. ATP + D-Gluconic acid <=> ADP + 6-Phospho-D-gluconate (R01737, EC 2.7.1.12). Catalysed by gluconokinase: K1718_25535.
- D-Glycerate => 2-Phospho-D-glycerate. D-Glycerate + ATP <=> 2-Phospho-D-glycerate + ADP (R08572, EC 2.7.1.165). Catalysed by glycerate 2-kinase: K1718_27320.
- D-Glucono-1,5-lactone => D-Gluconic acid. D-Glucono-1,5-lactone + H2O <=> D-Gluconic acid (R01519, EC 3.1.1.17). Catalysed by gluconolactonase: K1718_06900, K1718_20955, K1718_25640.
- D-Ribose <=> D-Ribose 5-phosphate. ATP + D-Ribose <=> ADP + D-Ribose 5-phosphate (R01051, EC 2.7.1.15). Catalysed by ribokinase: rbsK (K1718_03910), K1718_24490.
- alpha-D-Ribose 1-phosphate <=> D-Ribose 5-phosphate (R01057, EC 5.4.2.2, 5.4.2.7). Catalysed by phosphoglucomutase: K1718_07005; phosphopentomutase: K1718_24510; phosphomannomutase / phosphoglucomutase: K1718_24480.
- beta-D-Glucose <=> D-Glucono-1,5-lactone. beta-D-Glucose + NAD+ <=> D-Glucono-1,5-lactone + NADH + H+ (R01520, EC 1.1.1.47). Catalysed by glucose 1-dehydrogenase: K1718_05050.
- beta-D-Glucose <=> D-Glucono-1,5-lactone. beta-D-Glucose + NADP+ <=> D-Glucono-1,5-lactone + NADPH + H+ (R01521, EC 1.1.1.47). Catalysed by glucose 1-dehydrogenase: K1718_05050.
- 2-Deoxy-D-ribose 1-phosphate <=> 2-Deoxy-D-ribose 5-phosphate (R02749, EC 5.4.2.7). Catalysed by phosphopentomutase: K1718_24510.
- 2-Deoxy-D-ribose 5-phosphate <=> D-Glyceraldehyde 3-phosphate. 2-Deoxy-D-ribose 5-phosphate <=> D-Glyceraldehyde 3-phosphate + Acetaldehyde (R01066, EC 4.1.2.4). Catalysed by deoxyribose-phosphate aldolase: deoC (K1718_24520).
- Deoxyribose <=> 2-Deoxy-D-ribose 5-phosphate. 2-Deoxy-D-ribose 5-phosphate + ADP <=> Deoxyribose + ATP (R02750, EC 2.7.1.15). Catalysed by ribokinase: rbsK, K1718_24490.
- D-Ribose 1,5-bisphosphate => 5-Phospho-alpha-D-ribose 1-diphosphate. D-Ribose 1,5-bisphosphate + ATP <=> 5-Phospho-alpha-D-ribose 1-diphosphate + ADP (R06836, EC 2.7.4.23). Catalysed by ribose 1,5-bisphosphokinase: phnN (K1718_02350).

Name of this pathway: Pentose phosphate pathway - Roseibium porphyridii
KEGG pathway rpop00030
Class: Metabolism > Carbohydrate metabolism

## Modules complete in this genome
- Glucuronate degradation, glucuronate => pyruvate + glyceraldehyde-3P (M00061)
- PRPP biosynthesis, ribose-5P => PRPP (M00005)
- Pentose phosphate pathway, non-oxidative phase, fructose-6P => ribose-5P (M00007)
